# Solute transport > channels > MIP family

Organism: Digitaria exilis
Source: MapMan bin assignment (PLAZA 5.0)

Solute transport > channels > MIP family > Nodulin-26-like intrinsic protein (NIP) (25):
Dexi6A01G0003730, Dexi3B01G0007750, Dexi6B01G0003640, Dexi6A01G0003890, Dexi3A01G0007770, Dexi6B01G0003650, Dexi4A01G0009090, Dexi5B01G0002740, Dexi9B01G0017900, Dexi9A01G0018410, Dexi4B01G0009450, Dexi6B01G0003630, Dexi6A01G0003720, DexiUA01G0022380, Dexi6A01G0003860, Dexi6B01G0003500, Dexi6B01G0005260, Dexi1B01G0026170, Dexi5A01G0002690, Dexi6A01G0003880, Dexi1A01G0029290, Dexi1A01G0010230, Dexi6A01G0005640, Dexi1B01G0009670, Dexi6B01G0003510

Solute transport > channels > MIP family > plasma membrane intrinsic protein (PIP) (21):
- Dexi1A01G0021010
- Dexi1A01G0022790
- Dexi1A01G0031940
- Dexi1B01G0019610
- Dexi1B01G0021640
- Dexi1B01G0030950
- Dexi2A01G0011270
- Dexi2A01G0011280
- Dexi2A01G0024590
- Dexi2B01G0010620
- Dexi2B01G0010630
- Dexi2B01G0023300
- Dexi4A01G0008390
- Dexi4B01G0008750
- Dexi4B01G0008760
- Dexi7A01G0012900
- Dexi7A01G0015330
- Dexi7B01G0013690
- Dexi7B01G0016080
- Dexi9A01G0020350
- Dexi9B01G0019890

Solute transport > channels > MIP family > tonoplast intrinsic protein (TIP) (16):
- Dexi7A01G0014630
- Dexi5A01G0000710
- Dexi9A01G0019600
- DexiUA01G0027030
- Dexi3A01G0007040
- Dexi5B01G0000690
- Dexi7B01G0015520
- Dexi7B01G0015510
- Dexi9A01G0047160
- Dexi4B01G0013860
- Dexi1B01G0021210
- Dexi4A01G0013820
- Dexi5A01G0000720
- Dexi3B01G0007000
- Dexi5B01G0000700
- Dexi9B01G0046560

Solute transport > channels > MIP family > small basic intrinsic protein (SIP) (6):
Dexi9A01G0037380, Dexi3B01G0025100, Dexi8B01G0006990, Dexi8A01G0008080, Dexi3A01G0024430, Dexi9B01G0036170

Identifier: 24.3.1
Parent bin: Solute transport > channels
Child terms with annotated genes: Solute transport > channels > MIP family > Nodulin-26-like intrinsic protein (NIP) (25); Solute transport > channels > MIP family > plasma membrane intrinsic protein (PIP) (21); Solute transport > channels > MIP family > tonoplast intrinsic protein (TIP) (16); Solute transport > channels > MIP family > small basic intrinsic protein (SIP) (6)
